# A0A8I5ZYE3
Organism: Rattus norvegicus (translated from human by orthology)
Identifier: A0A8I5ZYE3

Regulation collected from pathway and interaction resources:
1. A0A0G2JSI8 regulates transcription of A0A8I5ZYE3 [HTRIdb; PMID 20610535]